CMP-3-deoxy-D-manno-octulosonate biosynthesis in Polaribacter filamentus

Class: Nucleotide-sugar biosynthesis. Proteins placed by automatic annotation (unreviewed entries).

Sub-pathway: CMP-3-deoxy-D-manno-octulosonate from 3-deoxy-D-manno-octulosonate and CTP
Step 1 of 1: 3-deoxy-manno-octulosonate cytidylyltransferase (EC 2.7.7.38). Genes: kdsB (BST83_08690, A0A2S7KX43)
  3-deoxy-alpha-D-manno-oct-2-ulosonate + CTP = CMP-3-deoxy-beta-D-manno-octulosonate + diphosphate [RHEA:23448]
